One subsystem of Path2Models BMID000000141885, a genome-scale metabolic model of Marinomonas sp. (strain MWYL1): 2 reactions and 2 genes.
The model assigns no subsystems; reactions are grouped by the KEGG pathway of their KEGG reaction, so a group may be only a fragment of its pathway. Arrows are two-way because the pipeline did not curate directions.

1. R05506, EC 2.3.1.-, 2.3.1.16
   CoA + 3-oxo-3-phenylpropionyl-CoA <=> acetyl-CoA(4-) + benzoyl-CoA  (intracellular)
   Genes: Mmwyl1_1579

2. R05440, EC 1.14.12.-
   H(+) + NADH(2-) + ethylbenzene + dioxygen <=> cis-1,2-dihydro-3-ethylcatechol + NAD(+)  (intracellular)
   Genes: Mmwyl1_2671

Subsystem: Ethylbenzene degradation